Lysine biosynthesis in Enterobacter quasiroggenkampii
Subsystem of 2497436.3 (emmamglass/ProbioticsAndWomensHealth), a genome-scale metabolic model of Enterobacter quasiroggenkampii. It holds 11 reactions and 25 genes.
The model file names no subsystems; reactions are grouped by the subsystem or pathway that their identifiers have in BiGG, VMH, KEGG or MetaCyc, so a group may be only a fragment of its pathway.
Identifiers like scv:A4G25_08415 are KEGG genes, often of other species, which seem to stand in for this genome's matching genes.

1. N-Succinyl-LL-2,6-diaminoheptanedioate amidohydrolase (rxn01973_c), EC 3.5.1.18
   N-Succinyl-L-2,6-diaminopimelate + H2O ⇌ LL-2,6-Diaminopimelate + Succinate  (cytosol)
   Genes: scv:A4G25_08415 or ecls:LI67_017435

2. Ll-Dap Aminotransferase (rxn24414_c), EC 2.6.1.83
   2-Oxoglutarate + LL-2,6-Diaminopimelate → tetrahydrodipicolinate + H2O + L-Glutamate + H+  (cytosol)
   Genes: mhaz:BHR79_06720

3. 2-Aminoadipic Aminotransferase (rxn17384_c), EC 2.6.1.39
   L-2-Aminoadipate + 2-Oxoglutarate ⇌ 2-Oxoadipate + L-Glutamate  (cytosol)
   Genes: mrm:A7982_12345 or hhl:Halha_1641 or sti:Sthe_2225 or dgi:Desgi_0526 or mfu:LILAB_07675 or tbh:Tbon_13120 or rhz:RHPLAN_47570 or dfg:B0537_08985 or lni:CWR52_17795

4. N-Succinyl-L-2,6-Diaminoheptanedioate:2-Oxoglutarate Amino-Transferase (rxn03087_c), EC 2.6.1.17
   2-Oxoglutarate + N-Succinyl-L-2,6-diaminopimelate ⇌ L-Glutamate + N-Succinyl-L-2-amino-6-oxopimelate  (cytosol)
   Genes: lni:CWR52_14310

5. Succinyl-Coa:2,3,4,5-Tetrahydropyridine-2,6-Dicarboxylate N-Succinyltransferase (rxn03031_c), EC 2.3.1.117
   H2O + Succinyl-CoA + tetrahydrodipicolinate ⇌ N-Succinyl-L-2-amino-6-oxopimelate + CoA  (cytosol)
   Genes: ecln:ECNIH4_18710 or slau:SLA_1436

6. (S)-2,3,4,5-tetrahydropyridine-2,6-dicarboxylate:NAD(P)+ oxidoreductase (rxn27816_c), EC 1.3.1.26
   NAD + tetrahydrodipicolinate ⇌ Dihydrodipicolinate + NADH + H+  (cytosol)
   Genes: ern:BFV67_03260

7. (S)-2,3,4,5-tetrahydropyridine-2,6-dicarboxylate:NAD(P)+ oxidoreductase (rxn27815_c), EC 1.3.1.26
   NADP + tetrahydrodipicolinate ⇌ NADPH + H+ + Dihydrodipicolinate  (cytosol)
   Genes: ern:BFV67_03260

8. DAPE (rxn27789_c), EC 5.1.1.7
   LL-2,6-Diaminopimelate ⇌ meso-2,6-Diaminopimelate  (cytosol)
   Genes: eau:DI57_19400

9. Udp-N-Acetylmuramoyl-L-Alanyl-D-Glutamate:(L)-Meso-2,6-Diaminoheptanedioate Gamma-Ligase (Adp-Forming) (rxn02011_c), EC 6.3.2.13
   meso-2,6-Diaminopimelate + UDP-N-acetylmuramoyl-L-alanyl-D-glutamate + ATP → UDP-N-acetylmuramoyl-L-alanyl-D-gamma-glutamyl-meso-2-6-diaminopimelate + ADP + Phosphate + H+  (cytosol)
   Genes: echg:FY206_04270

10. UDP-N-acetylmuramoyl-L-alanyl-D-glutamyl-meso-2,6-diaminopimeloyl-D-alanyl-D-alanine synthetase (rxn13914_c), EC 6.3.2.10, 6.3.2.15
   Ala-Ala + UDP-N-acetylmuramoyl-L-alanyl-D-gamma-glutamyl-meso-2-6-diaminopimelate + ATP ⇌ UDP-N-acetylmuramoyl-L-alanyl-D-glutamyl-6-carboxy-L-lysyl-D-alanyl- D-alanine + ADP + Phosphate + H+  (cytosol)
   Genes: halk:CUU95_12670 or kim:G3T16_04170 or hmo:HM1_1592 or lni:CWR52_08585

11. DAP-decarboxylase (rxn27788_c), EC 4.1.1.20
   H+ + meso-2,6-Diaminopimelate → CO2 + L-Lysine  (cytosol)
   Genes: lni:CWR52_16890 or barn:D1092_01045 or cdx:CDES_09645

Genes: scv:A4G25_08415, ecls:LI67_017435, halk:CUU95_12670, kim:G3T16_04170, hmo:HM1_1592, lni:CWR52_08585, echg:FY206_04270, mrm:A7982_12345, hhl:Halha_1641, sti:Sthe_2225, dgi:Desgi_0526, mfu:LILAB_07675, tbh:Tbon_13120, rhz:RHPLAN_47570, dfg:B0537_08985, lni:CWR52_17795, mhaz:BHR79_06720, ecln:ECNIH4_18710, slau:SLA_1436, ern:BFV67_03260, lni:CWR52_16890, barn:D1092_01045, cdx:CDES_09645, lni:CWR52_14310, eau:DI57_19400